1-deoxy-D-xylulose 5-phosphate biosynthesis in Centipeda flueggei ATCC 43531

Class: Metabolic intermediate biosynthesis. Proteins placed by automatic annotation (unreviewed entries).

Other members. Genes: HMPREF0908_0327 (C4V1D3), HMPREF0908_0329 (C4V1D5)
